Ligand: Nrg
Organism: Drosophila melanogaster
Protein name: Neuroglian

Receptors in cell-cell communication lists:
- Cont (Contactin): listed by FlyPhoneDB2; other; moderate rank; prediction